Purine and Pyrimidine Biosynthesis in Thalassobius gelatinovorus CECT 4357
Subsystem of EMBL GEMs Thalassobius gelatinovorus CECT 4357, a genome-scale metabolic model of Thalassobius gelatinovorus CECT 4357. It holds 20 reactions and 23 genes.
The model file names no subsystems; reactions are grouped by the subsystem or pathway that their identifiers have in BiGG, VMH, KEGG or MetaCyc, so a group may be only a fragment of its pathway.

1. Adenylosuccinate synthase, EC 6.3.4.4
   L-Aspartate + GTP + IMP -> N6-(1,2-Dicarboxyethyl)-AMP + GDP + 2 H+ + Phosphate  (cytosol)
   Genes: WP_058263853.1

2. Adenylsuccinate lyase, EC 4.3.2.2
   N6-(1,2-Dicarboxyethyl)-AMP <-> AMP + Fumarate  (cytosol)
   Genes: WP_058261555.1 or WP_058262196.1

3. Adenylosuccinate lyase, EC 4.3.2.2
   (S)-2-[5-Amino-1-(5-phospho-D-ribosyl)imidazole-4-carboxamido]succinate <-> 5-Amino-1-(5-Phospho-D-ribosyl)imidazole-4-carboxamide + Fumarate  (cytosol)
   Genes: WP_058261555.1 or WP_058262196.1

4. Phosphoribosylaminoimidazolecarboxamide formyltransferase, EC 2.1.2.3
   10-Formyltetrahydrofolate + 5-Amino-1-(5-Phospho-D-ribosyl)imidazole-4-carboxamide <-> 5-Formamido-1-(5-phospho-D-ribosyl)imidazole-4-carboxamide + 5,6,7,8-Tetrahydrofolate  (cytosol)
   Genes: WP_058261388.1

5. IMP cyclohydrolase, EC 3.5.4.10
   H2O + IMP <-> 5-Formamido-1-(5-phospho-D-ribosyl)imidazole-4-carboxamide  (cytosol)
   Genes: WP_058261388.1

6. Phosphoribosylglycinamide formyltransferase, EC 2.1.2.2
   10-Formyltetrahydrofolate + N1-(5-Phospho-D-ribosyl)glycinamide <-> N2-Formyl-N1-(5-phospho-D-ribosyl)glycinamide + H+ + 5,6,7,8-Tetrahydrofolate  (cytosol)
   Genes: WP_074646945.1

7. Phosphoribosylformylglycinamidine synthase, EC 6.3.5.3
   ATP + N2-Formyl-N1-(5-phospho-D-ribosyl)glycinamide + L-Glutamine + H2O -> ADP + 2-(Formamido)-N1-(5-phospho-D-ribosyl)acetamidine + L-Glutamate + H+ + Phosphate  (cytosol)
   Genes: WP_058261011.1

8. Phosphoribosylaminoimidazole synthase, EC 6.3.3.1
   ATP + 2-(Formamido)-N1-(5-phospho-D-ribosyl)acetamidine -> ADP + 5-amino-1-(5-phospho-D-ribosyl)imidazole + 2 H+ + Phosphate  (cytosol)
   Genes: WP_058264428.1

9. Aspartate carbamoyltransferase, EC 2.1.3.2
   L-Aspartate + Carbamoyl phosphate -> N-Carbamoyl-L-aspartate + H+ + Phosphate  (cytosol)
   Genes: WP_058263573.1

10. Dihydroorotase, EC 3.5.2.3
   (S)-Dihydroorotate + H2O <-> N-Carbamoyl-L-aspartate + H+  (cytosol)
   Genes: WP_058263339.1 or WP_058263571.1 or WP_058264246.1

11. CTP synthase (glutamine), EC 6.3.4.2
   ATP + L-Glutamine + H2O + UTP -> ADP + CTP + L-Glutamate + 2 H+ + Phosphate  (cytosol)
   Genes: WP_058263850.1

12. Dihydroorotic acid (menaquinone-8)
   (S)-Dihydroorotate + Menaquinone 8 -> Menaquinol 8 + Orotate  (cytosol)

13. Orotate phosphoribosyltransferase, EC 2.4.2.10
   Orotidine 5'-phosphate + Diphosphate <-> Orotate + 5-Phospho-alpha-D-ribose 1-diphosphate  (cytosol)
   Genes: WP_058264245.1

14. Glutamine phosphoribosyldiphosphate amidotransferase, EC 2.4.2.14
   L-Glutamine + H2O + 5-Phospho-alpha-D-ribose 1-diphosphate -> L-Glutamate + Diphosphate + 5-Phospho-beta-D-ribosylamine  (cytosol)
   Genes: WP_074646923.1

15. Phosphoribosylglycinamide synthase, EC 6.3.4.13
   ATP + Glycine + 5-Phospho-beta-D-ribosylamine <-> ADP + N1-(5-Phospho-D-ribosyl)glycinamide + H+ + Phosphate  (cytosol)
   Genes: WP_058262728.1 or WP_058264428.1

16. IMP dehydrogenase, EC 1.1.1.205
   H2O + IMP + NAD+ -> H+ + NADH + Xanthosine 5'-phosphate  (cytosol)
   Genes: WP_058262900.1 or WP_058263215.1 or WP_082644079.1

17. GMP synthase, EC 6.3.5.2
   ATP + Ammonium + Xanthosine 5'-phosphate -> AMP + GMP + 2 H+ + Diphosphate  (cytosol)
   Genes: WP_058262407.1 or WP_058263843.1

18. GMP synthase, EC 6.3.5.2
   ATP + L-Glutamine + H2O + Xanthosine 5'-phosphate -> AMP + L-Glutamate + GMP + 2 H+ + Diphosphate  (cytosol)
   Genes: WP_058260966.1 or WP_058262407.1 or WP_058263843.1

19. Orotidine-5'-phosphate decarboxylase, EC 4.1.1.23
   H+ + Orotidine 5'-phosphate -> CO2 + UMP  (cytosol)
   Genes: WP_058262444.1

20. Phosphoribosylaminoimidazolesuccinocarboxamide synthase, EC 6.3.2.6
   5-amino-1-(5-phospho-D-ribosyl)imidazole-4-carboxylate + L-Aspartate + ATP -> (S)-2-[5-Amino-1-(5-phospho-D-ribosyl)imidazole-4-carboxamido]succinate + ADP + H+ + Phosphate  (cytosol)
   Genes: WP_058264483.1

Genes: WP_058261555.1, WP_058262196.1, WP_058263853.1, WP_058261388.1, WP_058263573.1, WP_058263850.1, WP_058263339.1, WP_058263571.1, WP_058264246.1, WP_074646945.1, WP_074646923.1, WP_058262407.1, WP_058263843.1, WP_058260966.1, WP_058262900.1, WP_058263215.1, WP_082644079.1, WP_058262444.1, WP_058264245.1, WP_058262728.1, WP_058264428.1, WP_058264483.1, WP_058261011.1